A KEGG organism pathway
Organism: Methanosarcina barkeri MS (Prokaryotes > Archaea > Methanobacteriota > Methanosarcina)
Genes are placed on KEGG's reference pathway by orthology. The organism may not use every step.

[Reactions]
  5-Oxopentanoate <=> Glutarate. 5-Oxopentanoate + NAD+ + H2O <=> Glutarate + NADH + H+ (R02401, EC 1.2.1.20). Catalysed by succinate-semialdehyde dehydrogenase / glutarate-semialdehyde dehydrogenase: MSBRM_1674, MSBRM_2853.
  Acetoacetyl-CoA => Acetyl-CoA. 2 Acetyl-CoA <=> CoA + Acetoacetyl-CoA (R00238, EC 2.3.1.9). Catalysed by acetyl-CoA C-acetyltransferase: MSBRM_3117.
  L-Lysine <=> (3S)-3,6-Diaminohexanoate (R00461, EC 5.4.3.2). Catalysed by lysine 2,3-aminomutase: MSBRM_3254.

Name of this pathway: Lysine degradation - Methanosarcina barkeri MS
KEGG pathway mby00310
Class: Metabolism > Amino acid metabolism
